One subsystem of EMBL GEMs Agrococcus jejuensis DSM 22002, a genome-scale metabolic model of Agrococcus jejuensis DSM 22002: 13 reactions and 17 genes.
The model file names no subsystems; reactions are grouped by the subsystem or pathway that their identifiers have in BiGG, VMH, KEGG or MetaCyc, so a group may be only a fragment of its pathway.

1. Oxoglutarate dehydrogenase (dihydrolipoamide S-succinyltransferase), EC 2.3.1.61
   CoA + S Succinyldihydrolipoamide => Succinyl-CoA + Dihydrolipoamide  (cytosol)
   Genes: WP_092501556.1

2. Succinyl-CoA synthetase (ADP-forming), EC 6.2.1.5
   ATP + CoA + Succinate <=> ADP + Phosphate + Succinyl-CoA  (cytosol)
   Genes: WP_092502843.1 and WP_092502845.1

3. Fumarate reductase, EC 1.3.99.1
   2-Demethylmenaquinol 8 + Fumarate => 2-Demethylmenaquinone 8 + Succinate  (cytosol)
   Genes: (WP_092505293.1 and WP_092505295.1 and WP_092505297.1 and WP_092506920.1) or (WP_092505295.1 and WP_092505297.1 and WP_092506099.1 and WP_092506920.1)

4. Fumarase, EC 4.2.1.2
   Fumarate + H2O <=> L-Malate  (cytosol)
   Genes: WP_092502410.1

5. Malate dehydrogenase (ubiquinone 8 as acceptor)
   L-Malate + Ubiquinone-8 => Oxaloacetate + Ubiquinol-8  (cytosol)
   Genes: WP_092505205.1

6. Citrate synthase, EC 2.3.3.3
   Acetyl-CoA + H2O + Oxaloacetate => Citrate + CoA + H+  (cytosol)
   Genes: WP_092505930.1 or WP_092506506.1

7. Aconitase, EC 4.2.1.3
   Citrate <=> Isocitrate  (cytosol)
   Genes: WP_092501513.1

8. Isocitrate dehydrogenase (NADP), EC 1.1.1.42
   Isocitrate + NADP+ <=> 2-Oxoglutarate + CO2 + NADPH  (cytosol)
   Genes: WP_092502831.1

9. 2 oxoglutarate decarboxylase, EC 4.1.1.71
   2-Oxoglutarate + H+ => CO2 + Succinic semialdehyde  (cytosol)
   Genes: WP_092506145.1

10. Citrate lyase, EC 4.1.3.6
   Citrate => Acetate + Oxaloacetate  (cytosol)
   Genes: WP_092506986.1

11. Malate dehydrogenase (menaquinone 8 as acceptor)
   L-Malate + Menaquinone 8 => Menaquinol 8 + Oxaloacetate  (cytosol)
   Genes: WP_092505205.1

12. Fumarate reductase
   Fumarate + Menaquinol 8 => Menaquinone 8 + Succinate  (cytosol)
   Genes: (WP_092505293.1 and WP_092505295.1 and WP_092505297.1 and WP_092506920.1) or (WP_092505295.1 and WP_092505297.1 and WP_092506099.1 and WP_092506920.1)

13. Succinate dehydrogenase, EC 1.3.5.1
   FADH2 + Fumarate => FAD + Succinate  (cytosol)
   Genes: WP_092506851.1 or (WP_092505293.1 and WP_092505295.1 and WP_092505297.1 and WP_092506920.1) or (WP_092505295.1 and WP_092505297.1 and WP_092506099.1 and WP_092506920.1)

Genes: WP_092501513.1, WP_092501556.1, WP_092506986.1, WP_092505930.1, WP_092506506.1, WP_092505293.1, WP_092505295.1, WP_092505297.1, WP_092506920.1, WP_092506099.1, WP_092502410.1, WP_092502831.1, WP_092505205.1, WP_092506145.1, WP_092506851.1, WP_092502843.1, WP_092502845.1

Subsystem: Citric Acid Cycle